Phosphatidylinositol signaling pathway in Lucilia cuprina

Class: Signal transduction. Proteins placed by automatic annotation (unreviewed entries).

Other members. Genes: FF38_04906 (A0A0L0C8U1)
